NADH dehydrogenase in Porphyromonas gingivalis W83

Genome GCF_000007585.1 (Bacteroidota); 1 of 15 orthologous groups present.

- NuoI, Formate hydrogenlyase subunit 6/NADH:ubiquinone oxidoreductase 23 kD subunit (chain I) (COG1143; EC 7.1.1.2): PG_RS01355 (WP_005874160.1, 290 aa), PG_RS02445 (WP_005873434.1, 1193 aa), PG_RS07990 (WP_004583469.1, 75 aa)
Not found in this genome: NuoB (COG0377), NuoD (COG0649), NuoK (COG0713), NuoA (COG0838), NuoJ (COG0839), NuoC (COG0852), NuoH (COG1005), NuoN (COG1007), NuoM (COG1008), NuoL (COG1009), NuoG (COG1034), NuoF (COG1894), NuoE (COG1905), NDUFA12 (COG3761)
